putrescine degradation IV

Organism: Capsicum annuum
Source: CannuumCyc enzyme list, placed on PMN pathways by enzyme name (computationally predicted pathway/genome database)

Identifier: PWY-2
Pathway class: Putrescine Degradation
Evidence in the reference record: experimental
References: PMID 9681017

Summary (from the reference record of this pathway):
General Backround Polyamines (the most common of which are putrescine, spermidine and spermine), a group of positively charged small molecules present in virtually in all living organisms, have been implicated in many biological processes, including binding to nucleic acids, stabilizing membranes, and stimulating several enzymes [PMID 3157043, 4873311, 1409623, 2185470]. Although polyamines are clearly necessary for optimal cell growth, a surplus of polyamines can cause inhibition of growth and protein synthesis [PMID 8223591], and thus a balance is desired between the production and breakdown of polyamines About This Pathway The unique feature of this pathway is the enzyme catalyzing the first step, a H2O2-generating copper-containing amine oxidase that acts upon putrescine.

Steps:
1. dioxygen + H2O + putrescine => ammonium + hydrogen peroxide + 4-aminobutanal (EC 1.4.3.10; PUTRESCINE-OXIDASE-RXN)
   enzyme: putrescine oxidase, encoded by CA04g00040, CA03g07640
2. 4-aminobutanal <=> 1-pyrroline + H2O (EC 2.6.1.82; RXN-6423; spontaneous)
3. 4-aminobutanal + NAD+ + H2O => 4-aminobutanoate + NADH + 2 H+ (EC 1.2.1.19; AMINOBUTDEHYDROG-RXN)
   no enzyme is linked to this step in the database
   follows step 1

Genes (2): CA04g00040, CA03g07640
